Lipopolysaccharide biosynthesis - Halioglobus maricola
KEGG pathway halc00540
Organism: Halioglobus maricola (Prokaryotes > Bacteria > other Gammaproteobacteria > Halioglobus)
Genes are placed on KEGG's reference pathway by orthology. The organism may not use every step.
Class: Metabolism > Glycan biosynthesis and metabolism

[KDO2-lipid A biosynthesis, Raetz pathway, LpxL-LpxM type (module M00060, partly present)]
(1) UDP-N-acetyl-alpha-D-glucosamine => UDP-3-O-(3-hydroxytetradecanoyl)-N-acetylglucosamine. (3R)-3-Hydroxytetradecanoyl-[acyl-carrier protein] + UDP-N-acetyl-alpha-D-glucosamine <=> Acyl-carrier protein + UDP-3-O-(3-hydroxytetradecanoyl)-N-acetylglucosamine (R04567, EC 2.3.1.129). Catalysed by UDP-N-acetylglucosamine acyltransferase: EY643_14015.
(2) UDP-3-O-(3-hydroxytetradecanoyl)-N-acetylglucosamine => UDP-3-O-(3-hydroxytetradecanoyl)-D-glucosamine. UDP-3-O-(3-hydroxytetradecanoyl)-N-acetylglucosamine + H2O <=> UDP-3-O-(3-hydroxytetradecanoyl)-D-glucosamine + Acetate (R04587, EC 3.5.1.108). Catalysed by UDP-3-O-[3-hydroxymyristoyl] N-acetylglucosamine deacetylase: EY643_04640.
(3) UDP-3-O-(3-hydroxytetradecanoyl)-D-glucosamine => UDP-2,3-bis(3-hydroxytetradecanoyl)glucosamine. UDP-3-O-(3-hydroxytetradecanoyl)-D-glucosamine + (3R)-3-Hydroxytetradecanoyl-[acyl-carrier protein] <=> UDP-2,3-bis(3-hydroxytetradecanoyl)glucosamine + Acyl-carrier protein (R04550, EC 2.3.1.191). Catalysed by UDP-3-O-[3-hydroxymyristoyl] glucosamine N-acyltransferase: lpxD (EY643_14025).
(4) UDP-2,3-bis(3-hydroxytetradecanoyl)glucosamine => Lipid X. UDP-2,3-bis(3-hydroxytetradecanoyl)glucosamine + H2O <=> UMP + Lipid X (R04549, EC 3.6.1.54). Catalysed by UDP-2,3-diacylglucosamine hydrolase: EY643_11170.
(5) UDP-2,3-bis(3-hydroxytetradecanoyl)glucosamine + Lipid X => Lipid A disaccharide. UDP-2,3-bis(3-hydroxytetradecanoyl)glucosamine + Lipid X <=> UDP + Lipid A disaccharide (R04606, EC 2.4.1.182). Catalysed by lipid-A-disaccharide synthase: EY643_14010.
(6) Lipid A disaccharide => 2,3,2'3'-Tetrakis(3-hydroxytetradecanoyl)-D-glucosaminyl-1,6-beta-D-glucosamine 1,4'-bisphosphate. ATP + Lipid A disaccharide <=> ADP + 2,3,2'3'-Tetrakis(3-hydroxytetradecanoyl)-D-glucosaminyl-1,6-beta-D-glucosamine 1,4'-bisphosphate (R04657, EC 2.7.1.130). Catalysed by tetraacyldisaccharide 4'-kinase: EY643_10900.
(7) 2,3,2'3'-Tetrakis(3-hydroxytetradecanoyl)-D-glucosaminyl-1,6-beta-D-glucosamine 1,4'-bisphosphate => 3-Deoxy-D-manno-octulosonyl-lipid IV(A). 2,3,2'3'-Tetrakis(3-hydroxytetradecanoyl)-D-glucosaminyl-1,6-beta-D-glucosamine 1,4'-bisphosphate + CMP-3-deoxy-D-manno-octulosonate <=> 3-Deoxy-D-manno-octulosonyl-lipid IV(A) + CMP (R04658, EC 2.4.99.12). Catalysed by 3-deoxy-D-manno-octulosonic-acid transferase: EY643_00395.
(8) 3-Deoxy-D-manno-octulosonyl-lipid IV(A) => KDO2-lipid IVA. 3-Deoxy-D-manno-octulosonyl-lipid IV(A) + CMP-3-deoxy-D-manno-octulosonate <=> KDO2-lipid IVA + CMP (R05074, EC 2.4.99.13). Catalysed by 3-deoxy-D-manno-octulosonic-acid transferase: EY643_00395.
(9) KDO2-lipid IVA => Lauroyl-KDO2-lipid IV(A). Dodecanoyl-[acyl-carrier protein] + KDO2-lipid IVA <=> Lauroyl-KDO2-lipid IV(A) + Acyl-carrier protein (R05146, EC 2.3.1.241). Catalysed by Kdo2-lipid IVA lauroyltransferase/acyltransferase: EY643_00060, EY643_04300.
(10) Lauroyl-KDO2-lipid IV(A) => KDO2-lipid A. Reaction R05075. No gene is listed for this step.

[Further reactions]
- Octadecanoyl-[acyl-carrier protein] + H. pylori KDO2-lipid IVA <=> Stearoyl-KDO2-lipid IVA + Acyl-carrier protein (R12193, EC 2.3.1.-). Catalysed by Kdo2-lipid IVA lauroyltransferase/acyltransferase: EY643_00060, EY643_04300.
- 3-Deoxy-D-manno-octulosonyl-lipid IV(A) + CMP-3-deoxy-D-manno-octulosonate <=> Di[3-deoxy-D-manno-octulosonyl]-lipid IV(A) + CMP (R06285, EC 2.4.99.13). Catalysed by 3-deoxy-D-manno-octulosonic-acid transferase: EY643_00395.

[Other genes on the map]
- waaC (EY643_00305): lipopolysaccharide heptosyltransferase I [K02841; EC 2.4.99.23]
- waaF (EY643_00300): lipopolysaccharide heptosyltransferase II [K02843; EC 2.4.99.24]
- waaF (EY643_17360): lipopolysaccharide heptosyltransferase II [K02843; EC 2.4.99.24]
- rfaP (EY643_00315): lipopolysaccharide core heptose(I) kinase RfaP [K02848; EC 2.7.1.235]
- EY643_00310: glycosyltransferase [K02844; EC 2.4.1.-]
